Organism: Oryza sativa ssp. indica
Source: MapMan bin assignment (PLAZA 5.0)

Genes assigned to this bin (18):
OsR498G0100119500.01, OsR498G0203082600.01, OsR498G0204123500.01, OsR498G0306282100.01, OsR498G0307145300.01, OsR498G0307298200.01, OsR498G0408647100.01, OsR498G0815887900.01, OsR498G0917061100.01, OsR498G1120688900.01, OsR498G1120689300.01, OsR498G1120694900.01, OsR498G1120697100.01, OsR498G1120697900.01, OsR498G1221837800.01, OsR498G1221864900.01, OsR498G1221865700.01, OsR498G1221866100.01

MapMan bin: External stimuli response > pathogen > defense mechanisms > systemic acquired resistance (SAR) > regulatory protein (CBP60/SARD)
Identifier: 26.9.3.1.4
Parent bin: External stimuli response > pathogen > defense mechanisms > systemic acquired resistance (SAR)
